Organism: Kalanchoe fedtschenkoi
Source: KfedtschenkoiCyc enzyme list, placed on PMN pathways by enzyme name (computationally predicted pathway/genome database)

Reaction steps:
1. oxaloacetate + L-glutamate <=> L-aspartate + 2-oxoglutarate (EC 2.6.1.1)
   enzyme: aspartate transaminase, encoded by Kaladp0026s0108, Kaladp0029s0085, Kaladp0029s0119, Kaladp0090s0005, Kaladp0029s0118, Kaladp0046s0325, Kaladp0102s0090, Kaladp0038s0146
2. L-aspartate + ATP => L-aspartyl-4-phosphate + ADP (EC 2.7.2.4)
   enzyme: aspartate kinase, encoded by Kaladp0043s0081, Kaladp0040s0127
3. L-aspartyl-4-phosphate + NADPH + H+ <=> L-aspartate 4-semialdehyde + phosphate + NADP+ (EC 1.2.1.11)
   enzyme: aspartate-semialdehyde dehydrogenase, encoded by Kaladp0094s0078
4. L-aspartate 4-semialdehyde + NAD(P)H + H+ => L-homoserine + NAD(P)+ (EC 1.1.1.3)
   enzyme: homoserine dehydrogenase, encoded by Kaladp0008s0193, Kaladp0043s0081, Kaladp0011s0844
5. L-homoserine + ATP => H+ + O-phospho-L-homoserine + ADP (EC 2.7.1.39)
   enzyme: homoserine kinase, encoded by Kaladp0016s0204
6. O-phospho-L-homoserine + H2O => phosphate + L-threonine (EC 4.2.3.1)
   enzyme: threonine synthase, encoded by Kaladp0011s0433, Kaladp0040s0071
7. L-threonine => (Z)-2-aminobutenoate + H2O
   enzyme: threonine deaminase, encoded by Kaladp0031s0026, Kaladp0742s0003, Kaladp0067s0037, Kaladp0045s0165
8. (Z)-2-aminobutenoate => 2-iminobutanoate (spontaneous)
9. 2-iminobutanoate + H2O => 2-oxobutanoate + ammonium (EC 3.5.99.10; spontaneous)
   follows step 7
10. H+ + pyruvate + 2-oxobutanoate => (S)-2-aceto-2-hydroxybutanoate + CO2 (EC 2.2.1.6)
   no enzyme is linked to this step in the database
   follows step 7
11. H+ + (S)-2-aceto-2-hydroxybutanoate + NADPH => (R)-2,3-dihydroxy-3-methylpentanoate + NADP+ (EC 1.1.1.86)
   no enzyme is linked to this step in the database
12. (R)-2,3-dihydroxy-3-methylpentanoate => (3S)-3-methyl-2-oxopentanoate + H2O (EC 4.2.1.9)
   no enzyme is linked to this step in the database
13. L-glutamate + (3S)-3-methyl-2-oxopentanoate => L-isoleucine + 2-oxoglutarate (EC 2.6.1.42)
   no enzyme is linked to this step in the database

Genes (20): Kaladp0026s0108, Kaladp0029s0085, Kaladp0029s0119, Kaladp0090s0005, Kaladp0029s0118, Kaladp0046s0325, Kaladp0102s0090, Kaladp0038s0146, Kaladp0043s0081, Kaladp0040s0127, Kaladp0094s0078, Kaladp0008s0193, Kaladp0011s0844, Kaladp0016s0204, Kaladp0011s0433, Kaladp0040s0071, Kaladp0031s0026, Kaladp0742s0003, Kaladp0067s0037, Kaladp0045s0165

Pathway name: superpathway of L-isoleucine biosynthesis I

Identifier: PWY-3001
Pathway class: L-isoleucine Biosynthesis
Sub-pathways: L-isoleucine biosynthesis I (from threonine); L-threonine biosynthesis; L-homoserine biosynthesis; L-aspartate biosynthesis
Linked pathways: oxaloacetate -> TCA cycle I (prokaryotic)
Evidence in the reference record: computational

Summary (from the reference record of this pathway):
In AraCyc: This pathway has been computationally predicted to exist in Arabidopsis thaliana and has been filtered through a preliminary screen of human curation, during which it was assessed, based on various cues found in the literature (e.g.: chemical compounds found in Arabidopsis; mention of pathway/reactions), that the pathway might be relevant in Arabidopsis. Nevertheless, its existence in Arabidopsis requires to be experimentally ascertained. Further curation will ensue to confirm the first pass of validation.
